# Carbohydrate metabolism > oxidative pentose phosphate pathway > non-oxidative phase > ribose 5-phosphate isomerase

Organism: Medicago truncatula
Source: MapMan bin assignment (PLAZA 5.0)

Genes assigned to this bin (2):
- Medtr1g108440
- Medtr7g114900

Identifier: 3.9.2.1
Parent bin: Carbohydrate metabolism > oxidative pentose phosphate pathway > non-oxidative phase
